Target: Nmu
Organism: Rattus norvegicus (translated from human by orthology)
Identifier: P12760
Protein name: Neuromedin-U

Regulation collected from pathway and interaction resources:
A0A8I5ZY95 induces transcription of Nmu [RegNetwork, TRED, TRRUST, DoRothEA confidence A; PMID 15187020]
A6IUK8 regulates transcription of Nmu [HTRIdb; PMID 21245298]
Vhl (von Hippel-Lindau disease tumor suppressor) represses transcription of Nmu [TRRUST; PMID 21791076]